Organism: Vigna unguiculata. Proteins placed by automatic annotation (unreviewed entries).

Sub-pathway: UDP-alpha-D-glucuronate from UDP-alpha-D-glucose
Step 1 of 1: UDP-glucose 6-dehydrogenase (EC 1.1.1.22). Genes: DEO72_LG2g1148 (A0A4D6KWS4), DEO72_LG2g2940 (A0A4D6L269), DEO72_LG4g1029 (A0A4D6LNW8), DEO72_LG5g740 (A0A4D6LUQ6), DEO72_LG10g3880 (A0A4D6NFI3)
  UDP-alpha-D-glucose + 2 NAD(+) + H2O = UDP-alpha-D-glucuronate + 2 NADH + 3 H(+) [RHEA:23596]

Pathway: UDP-alpha-D-glucuronate biosynthesis (nucleotide-sugar biosynthesis) in Vigna unguiculata.
